Organism: Ferrimonas aestuarii. Proteins placed by automatic annotation (unreviewed entries).

Sub-pathway: L-valine from pyruvate
Step 1 of 4: acetolactate synthase (EC 2.2.1.6). Genes: FCL42_08315 (A0A4U1BPR3)
  2 pyruvate + H(+) = (2S)-2-acetolactate + CO2 [RHEA:25249]
Step 2 of 4: ketol-acid reductoisomerase (NADP(+)) (EC 1.1.1.86); ketol-acid reductoisomerase [NAD(P)(+)] (EC 1.1.1.383). Genes: ilvC (FCL42_08320, A0A4U1BRZ1)
  (2R)-2,3-dihydroxy-3-methylbutanoate + NADP(+) = (2S)-2-acetolactate + NADPH + H(+) [RHEA:22068]
  (2R,3R)-2,3-dihydroxy-3-methylpentanoate + NADP(+) = (S)-2-ethyl-2-hydroxy-3-oxobutanoate + NADPH + H(+) [RHEA:13493]
Step 3 of 4: dihydroxy-acid dehydratase (EC 4.2.1.9). Genes: ilvD (FCL42_08300, A0A4U1BP77)
  (2R)-2,3-dihydroxy-3-methylbutanoate = 3-methyl-2-oxobutanoate + H2O [RHEA:24809]
  (2R,3R)-2,3-dihydroxy-3-methylpentanoate = (S)-3-methyl-2-oxopentanoate + H2O [RHEA:27694]
Step 4 of 4: branched-chain-amino-acid transaminase (EC 2.6.1.42). Genes: ilvE (FCL42_08305, A0A4V5NWA9)
  L-leucine + 2-oxoglutarate = 4-methyl-2-oxopentanoate + L-glutamate [RHEA:18321]
  L-isoleucine + 2-oxoglutarate = (S)-3-methyl-2-oxopentanoate + L-glutamate [RHEA:24801]
  L-valine + 2-oxoglutarate = 3-methyl-2-oxobutanoate + L-glutamate [RHEA:24813]

Pathway: L-valine biosynthesis (amino-acid biosynthesis) in Ferrimonas aestuarii.
